RNA biosynthesis > DNA-dependent RNA polymerase complexes > RNA polymerase I complex > component *(NRPA2)
Solanum tuberosum, MapMan bin assignment (Mercator4 v7, UniTato)

Identifier: 14.1.1.2
Parent bin: RNA biosynthesis > DNA-dependent RNA polymerase complexes > RNA polymerase I complex

Genes assigned to this bin (1):
- Soltu.DM.01G028000
